# Butanoate metabolism - Pantoea piersonii
KEGG pathway kpie00650
Organism: Pantoea piersonii (Prokaryotes > Bacteria > Enterobacteria > Pantoea)
The steps and any description are KEGG's general ones. This genome's genes are matched to them by orthology.
Class: Metabolism > Carbohydrate metabolism

GABA (gamma-Aminobutyrate) shunt (module M00027, partly present)
Step 1: L-Glutamate => 4-Aminobutanoate. Reaction R00261. No gene is listed for this step.
Step 2: 4-Aminobutanoate <=> Succinate semialdehyde. 4-Aminobutanoate + 2-Oxoglutarate <=> Succinate semialdehyde + L-Glutamate (R01648, EC 2.6.1.19). Catalysed by 4-aminobutyrate aminotransferase: puuE (N5580_08335), gabT (N5580_10445); 4-aminobutyrate aminotransferase / (S)-3-amino-2-methylpropionate transaminase / 5-aminovalerate transaminase: gabT (N5580_06600).
Step 3: Succinate semialdehyde => Succinate. Succinate semialdehyde + NAD+ + H2O <=> Succinate + NADH + H+ (R00713, EC 1.2.1.16, 1.2.1.24). Catalysed by succinate-semialdehyde dehydrogenase / glutarate-semialdehyde dehydrogenase: N5580_01840, N5580_06545, N5580_08340, N5580_11250; succinate-semialdehyde dehydrogenase: N5580_20720. Alternatively: Succinate semialdehyde + NADP+ + H2O <=> Succinate + NADPH + H+ (R00714, EC 1.2.1.16, 1.2.1.79). Catalysed by succinate-semialdehyde dehydrogenase / glutarate-semialdehyde dehydrogenase: N5580_01840, N5580_06545, N5580_08340, N5580_11250; succinate-semialdehyde dehydrogenase: N5580_20720.

Further reactions
- Succinate <=> Fumarate. Quinone + Succinate <=> Hydroquinone + Fumarate (R02164, EC 1.3.5.1). Catalysed by succinate dehydrogenase flavoprotein subunit: sdhA (N5580_12465); succinate dehydrogenase iron-sulfur subunit: N5580_12460; succinate dehydrogenase cytochrome b subunit: sdhC (N5580_12475); succinate dehydrogenase membrane anchor subunit: sdhD (N5580_12470).
- (R)-Malate <=> Pyruvate. (R)-Malate + NAD+ <=> Pyruvate + CO2 + NADH + H+ (R00215, EC 1.1.1.83). Catalysed by tartrate dehydrogenase/decarboxylase / D-malate dehydrogenase: N5580_16525.
- Pyruvate => Acetyl-CoA. Acetyl-CoA + Formate <=> CoA + Pyruvate (R00212, EC 2.3.1.54). Catalysed by formate C-acetyltransferase: pflB (N5580_11575).
- Pyruvate => (S)-2-Acetolactate. (S)-2-Acetolactate + CO2 <=> 2 Pyruvate (R00226, EC 2.2.1.6). Catalysed by acetolactate synthase I/II/III large subunit: ilvG (N5580_00425), ilvI (N5580_15280), alsS (N5580_21195); acetolactate synthase I/III small subunit: ilvN (N5580_15275); acetolactate synthase II small subunit: ilvM (N5580_00430).
- (S)-2-Acetolactate => (R)-Acetoin. (S)-2-Acetolactate <=> (R)-Acetoin + CO2 (R02948, EC 4.1.1.5). Catalysed by acetolactate decarboxylase: budA (N5580_21190).
- (R)-Acetoin <=> (R,R)-Butane-2,3-diol. (R,R)-Butane-2,3-diol + NAD+ <=> (R)-Acetoin + NADH + H+ (R02946, EC 1.1.1.4). Catalysed by meso-butanediol dehydrogenase / (S,S)-butanediol dehydrogenase / diacetyl reductase: N5580_10045, N5580_21200.
- Diacetyl => (R)-Acetoin. (R)-Acetoin + NAD+ <=> Diacetyl + NADH + H+ (R02855, EC 1.1.1.303). Catalysed by meso-butanediol dehydrogenase / (S,S)-butanediol dehydrogenase / diacetyl reductase: N5580_10045, N5580_21200.
- Diacetyl => (S)-Acetoin. Diacetyl + NADH + H+ <=> (S)-Acetoin + NAD+ (R09078, EC 1.1.1.304). Catalysed by meso-butanediol dehydrogenase / (S,S)-butanediol dehydrogenase / diacetyl reductase: N5580_10045, N5580_21200; meso-butanediol dehydrogenase / (S,S)-butanediol dehydrogenase / diacetyl reductase: N5580_10510.
- (S)-Acetoin <=> (S,S)-Butane-2,3-diol. (S,S)-Butane-2,3-diol + NAD+ <=> (S)-Acetoin + NADH + H+ (R03707, EC 1.1.1.76). Catalysed by meso-butanediol dehydrogenase / (S,S)-butanediol dehydrogenase / diacetyl reductase: N5580_10045, N5580_21200; meso-butanediol dehydrogenase / (S,S)-butanediol dehydrogenase / diacetyl reductase: N5580_10510.
- Butanal => Butanoyl-CoA. Butanal + CoA + NAD+ <=> Butanoyl-CoA + NADH + H+ (R01172, EC 1.2.1.10). Catalysed by acetaldehyde dehydrogenase / alcohol dehydrogenase: adhE (N5580_07855).
- Crotonoyl-CoA <=> (S)-3-Hydroxybutanoyl-CoA. (S)-3-Hydroxybutanoyl-CoA <=> Crotonoyl-CoA + H2O (R03026, EC 4.2.1.17). Catalysed by 3-hydroxyacyl-CoA dehydrogenase / enoyl-CoA hydratase / 3-hydroxybutyryl-CoA epimerase: fadJ (N5580_05240); 3-hydroxyacyl-CoA dehydrogenase / enoyl-CoA hydratase / 3-hydroxybutyryl-CoA epimerase / enoyl-CoA isomerase: fadB (N5580_17195).
- (S)-3-Hydroxybutanoyl-CoA <=> Acetoacetyl-CoA. (S)-3-Hydroxybutanoyl-CoA + NAD+ <=> Acetoacetyl-CoA + NADH + H+ (R01975, EC 1.1.1.35). Catalysed by 3-hydroxyacyl-CoA dehydrogenase / enoyl-CoA hydratase / 3-hydroxybutyryl-CoA epimerase: fadJ; 3-hydroxyacyl-CoA dehydrogenase / enoyl-CoA hydratase / 3-hydroxybutyryl-CoA epimerase / enoyl-CoA isomerase: fadB.
- (S)-3-Hydroxybutanoyl-CoA <=> (R)-3-Hydroxybutanoyl-CoA (R03276, EC 5.1.2.3). Catalysed by 3-hydroxyacyl-CoA dehydrogenase / enoyl-CoA hydratase / 3-hydroxybutyryl-CoA epimerase: fadJ; 3-hydroxyacyl-CoA dehydrogenase / enoyl-CoA hydratase / 3-hydroxybutyryl-CoA epimerase / enoyl-CoA isomerase: fadB.
- meso-2,3-Butanediol <=> (R)-Acetoin. meso-2,3-Butanediol + NAD+ <=> (R)-Acetoin + NADH + H+ (R10505, EC 1.1.1.-). Catalysed by meso-butanediol dehydrogenase / (S,S)-butanediol dehydrogenase / diacetyl reductase: N5580_10045, N5580_21200; meso-butanediol dehydrogenase / (S,S)-butanediol dehydrogenase / diacetyl reductase: N5580_10510.
